Thiamine diphosphate biosynthesis in Shimia isoporae

Class: Cofactor biosynthesis. Proteins placed by automatic annotation (unreviewed entries).

Sub-pathway: thiamine phosphate from 4-amino-2-methyl-5-diphosphomethylpyrimidine and 4-methyl-5-(2-phosphoethyl)-thiazole
Step 1 of 1: thiamine phosphate synthase (EC 2.5.1.3). Genes: BXY66_2982 (A0A4R1N1W4)
  2-[(2R,5Z)-2-carboxy-4-methylthiazol-5(2H)-ylidene]ethyl phosphate + 4-amino-2-methyl-5-(diphosphooxymethyl)pyrimidine + 2 H(+) = thiamine phosphate + CO2 + diphosphate [RHEA:47844]
  4-methyl-5-(2-phosphooxyethyl)-thiazole + 4-amino-2-methyl-5-(diphosphooxymethyl)pyrimidine + H(+) = thiamine phosphate + diphosphate [RHEA:22328]
  2-(2-carboxy-4-methylthiazol-5-yl)ethyl phosphate + 4-amino-2-methyl-5-(diphosphooxymethyl)pyrimidine + 2 H(+) = thiamine phosphate + CO2 + diphosphate [RHEA:47848]

Not placed at a step:
Member: thiazole synthase (EC 2.8.1.10). Genes: thiG (BXY66_2981, A0A4R1N1V4)
  [ThiS sulfur-carrier protein]-C-terminal-Gly-aminoethanethioate + 2-iminoacetate + 1-deoxy-D-xylulose 5-phosphate = [ThiS sulfur-carrier protein]-C-terminal Gly-Gly + 2-[(2R,5Z)-2-carboxy-4-methylthiazol-5(2H)-ylidene]ethyl phosphate + 2 H2O + H(+) [RHEA:26297]
Other members. Genes: BXY66_2978 (A0A4R1N6F3)
